Organism: Helianthus annuus
Source: MapMan bin assignment (PLAZA 5.0)

Genes assigned to this bin (346):
HanXRQChr00c0734g0577021, HanXRQChr01g0000671, HanXRQChr01g0003671, HanXRQChr01g0021281, HanXRQChr01g0021301, HanXRQChr01g0027851, HanXRQChr01g0028061, HanXRQChr01g0028071, HanXRQChr02g0034661, HanXRQChr02g0034671, HanXRQChr02g0036791, HanXRQChr02g0050511, HanXRQChr02g0050521, HanXRQChr02g0050901, HanXRQChr02g0055951, HanXRQChr03g0069151, HanXRQChr03g0078221, HanXRQChr03g0079231, HanXRQChr03g0081081, HanXRQChr03g0081091, HanXRQChr03g0081791, HanXRQChr03g0083491, HanXRQChr03g0084541, HanXRQChr03g0084551, HanXRQChr03g0084581,
HanXRQChr03g0084631, HanXRQChr03g0091801, HanXRQChr03g0091811, HanXRQChr03g0091831, HanXRQChr03g0091851, HanXRQChr03g0091871, HanXRQChr03g0091881, HanXRQChr03g0091911, HanXRQChr03g0091921, HanXRQChr03g0092261, HanXRQChr04g0098191, HanXRQChr04g0098201, HanXRQChr04g0098221, HanXRQChr04g0101611, HanXRQChr04g0101951, HanXRQChr04g0102101, HanXRQChr04g0102111, HanXRQChr04g0103901, HanXRQChr04g0111821, HanXRQChr04g0119251, HanXRQChr04g0119271, HanXRQChr04g0119291, HanXRQChr04g0119331, HanXRQChr04g0119351, HanXRQChr04g0119931,
HanXRQChr04g0120721, HanXRQChr04g0120901, HanXRQChr04g0120911, HanXRQChr04g0123961, HanXRQChr05g0131331, HanXRQChr05g0136591, HanXRQChr05g0137171, HanXRQChr05g0137181, HanXRQChr05g0137201, HanXRQChr05g0137211, HanXRQChr05g0140061, HanXRQChr05g0140071, HanXRQChr05g0147171, HanXRQChr05g0148531, HanXRQChr05g0149591, HanXRQChr05g0152641, HanXRQChr05g0152681, HanXRQChr05g0153211, HanXRQChr05g0161161, HanXRQChr05g0161441, HanXRQChr05g0161451, HanXRQChr05g0161471, HanXRQChr05g0161481, HanXRQChr05g0161501, HanXRQChr05g0161521,
HanXRQChr05g0163041, HanXRQChr06g0167671, HanXRQChr06g0170411, HanXRQChr06g0175391, HanXRQChr06g0178851, HanXRQChr06g0179471, HanXRQChr06g0182691, HanXRQChr06g0182701, HanXRQChr06g0182711, HanXRQChr07g0186231, HanXRQChr07g0188151, HanXRQChr07g0188171, HanXRQChr07g0188211, HanXRQChr07g0188221, HanXRQChr07g0191011, HanXRQChr07g0191031, HanXRQChr07g0193441, HanXRQChr07g0193561, HanXRQChr07g0193571, HanXRQChr07g0193591, HanXRQChr07g0193601, HanXRQChr07g0194381, HanXRQChr07g0194391, HanXRQChr07g0195681, HanXRQChr07g0196951,
HanXRQChr07g0200061, HanXRQChr07g0201931, HanXRQChr07g0201941, HanXRQChr07g0201951, HanXRQChr07g0201971, HanXRQChr07g0201991, HanXRQChr07g0202301, HanXRQChr07g0203021, HanXRQChr07g0203901, HanXRQChr07g0203911, HanXRQChr07g0203941, HanXRQChr08g0208891, HanXRQChr08g0221381, HanXRQChr08g0221471, HanXRQChr08g0221491, HanXRQChr08g0227181, HanXRQChr08g0229371, HanXRQChr08g0237551, HanXRQChr08g0237561, HanXRQChr09g0238931, HanXRQChr09g0238951, HanXRQChr09g0238971, HanXRQChr09g0238981, HanXRQChr09g0239041, HanXRQChr09g0239121,
HanXRQChr09g0242111, HanXRQChr09g0242161, HanXRQChr09g0242171, HanXRQChr09g0242181, HanXRQChr09g0242191, HanXRQChr09g0243411, HanXRQChr09g0243871, HanXRQChr09g0244891, HanXRQChr09g0244901, HanXRQChr09g0245071, HanXRQChr09g0246911, HanXRQChr09g0251941, HanXRQChr09g0258671, HanXRQChr09g0260741, HanXRQChr09g0266411, HanXRQChr09g0266421, HanXRQChr09g0269601, HanXRQChr09g0276841, HanXRQChr10g0278851, HanXRQChr10g0278861, HanXRQChr10g0278871, HanXRQChr10g0279411, HanXRQChr10g0279621, HanXRQChr10g0282721, HanXRQChr10g0290941,
HanXRQChr10g0295001, HanXRQChr10g0295031, HanXRQChr10g0296981, HanXRQChr10g0297011, HanXRQChr10g0297031, HanXRQChr10g0300761, HanXRQChr10g0301081, HanXRQChr10g0301641, HanXRQChr10g0301791, HanXRQChr10g0303981, HanXRQChr10g0307081, HanXRQChr10g0316461, HanXRQChr10g0316471, HanXRQChr10g0316481, HanXRQChr10g0316491, HanXRQChr10g0316851, HanXRQChr10g0318491, HanXRQChr10g0318531, HanXRQChr11g0320591, HanXRQChr11g0320601, HanXRQChr11g0320921, HanXRQChr11g0322291, HanXRQChr11g0322331, HanXRQChr11g0322341, HanXRQChr11g0323841,
HanXRQChr11g0332871, HanXRQChr11g0333141, HanXRQChr11g0333151, HanXRQChr11g0333241, HanXRQChr11g0333251, HanXRQChr11g0333271, HanXRQChr11g0333281, HanXRQChr11g0333301, HanXRQChr11g0337961, HanXRQChr11g0337971, HanXRQChr11g0338021, HanXRQChr11g0338031, HanXRQChr11g0339191, HanXRQChr11g0350641, HanXRQChr11g0350651, HanXRQChr11g0350661, HanXRQChr11g0350931, HanXRQChr11g0350951, HanXRQChr12g0358171, HanXRQChr12g0362531, HanXRQChr12g0369001, HanXRQChr12g0369441, HanXRQChr12g0371411, HanXRQChr12g0376681, HanXRQChr12g0379961,
HanXRQChr12g0380351, HanXRQChr12g0380681, HanXRQChr12g0382091, HanXRQChr12g0385481, HanXRQChr12g0385491, HanXRQChr12g0385501, HanXRQChr13g0393451, HanXRQChr13g0394861, HanXRQChr13g0395581, HanXRQChr13g0400381, HanXRQChr13g0400391, HanXRQChr13g0400411, HanXRQChr13g0400431, HanXRQChr13g0400451, HanXRQChr13g0400581, HanXRQChr13g0400591, HanXRQChr13g0400601, HanXRQChr13g0400611, HanXRQChr13g0400631, HanXRQChr13g0400651, HanXRQChr13g0402261, HanXRQChr13g0406281, HanXRQChr13g0418231, HanXRQChr13g0419751, HanXRQChr13g0422091,
HanXRQChr13g0422111, HanXRQChr13g0422121, HanXRQChr13g0423311, HanXRQChr14g0428681, HanXRQChr14g0428691, HanXRQChr14g0430401, HanXRQChr14g0435761, HanXRQChr14g0435801, HanXRQChr14g0436031, HanXRQChr14g0436041, HanXRQChr14g0436051, HanXRQChr14g0436081, HanXRQChr14g0436401, HanXRQChr14g0436421, HanXRQChr14g0436671, HanXRQChr14g0436701, HanXRQChr14g0436721, HanXRQChr14g0439071, HanXRQChr14g0444241, HanXRQChr14g0444251, HanXRQChr14g0444261, HanXRQChr14g0444281, HanXRQChr14g0444321, HanXRQChr14g0444331, HanXRQChr14g0444351,
HanXRQChr14g0444361, HanXRQChr14g0447411, HanXRQChr14g0447661, HanXRQChr14g0448891, HanXRQChr14g0448921, HanXRQChr14g0448931, HanXRQChr14g0448941, HanXRQChr14g0456111, HanXRQChr14g0458521, HanXRQChr14g0458531, HanXRQChr14g0458541, HanXRQChr14g0458581, HanXRQChr14g0458601, HanXRQChr14g0458621, HanXRQChr14g0458641, HanXRQChr14g0458651, HanXRQChr14g0458661, HanXRQChr14g0458961, HanXRQChr14g0458971, HanXRQChr14g0461731, HanXRQChr14g0461751, HanXRQChr14g0462611, HanXRQChr15g0464021, HanXRQChr15g0471731, HanXRQChr15g0473041,
HanXRQChr15g0475521, HanXRQChr15g0475851, HanXRQChr15g0476621, HanXRQChr15g0476631, HanXRQChr15g0479351, HanXRQChr15g0483081, HanXRQChr15g0485501, HanXRQChr15g0488781, HanXRQChr15g0488791, HanXRQChr15g0488801, HanXRQChr15g0488811, HanXRQChr15g0488831, HanXRQChr15g0488841, HanXRQChr15g0496161, HanXRQChr15g0496181, HanXRQChr15g0496341, HanXRQChr15g0496361, HanXRQChr16g0502941, HanXRQChr16g0502951, HanXRQChr16g0509801, HanXRQChr16g0513091, HanXRQChr16g0513101, HanXRQChr16g0514831, HanXRQChr16g0518221, HanXRQChr16g0519141,
HanXRQChr16g0524631, HanXRQChr16g0526691, HanXRQChr16g0527221, HanXRQChr16g0527351, HanXRQChr16g0527801, HanXRQChr16g0527811, HanXRQChr16g0527841, HanXRQChr16g0527851, HanXRQChr16g0527881, HanXRQChr16g0527891, HanXRQChr16g0527901, HanXRQChr16g0527911, HanXRQChr17g0537361, HanXRQChr17g0538291, HanXRQChr17g0540581, HanXRQChr17g0541761, HanXRQChr17g0543231, HanXRQChr17g0545671, HanXRQChr17g0545911, HanXRQChr17g0546091, HanXRQChr17g0546111, HanXRQChr17g0546581, HanXRQChr17g0546591, HanXRQChr17g0546601, HanXRQChr17g0546611,
HanXRQChr17g0546621, HanXRQChr17g0546631, HanXRQChr17g0546641, HanXRQChr17g0551721, HanXRQChr17g0551731, HanXRQChr17g0551741, HanXRQChr17g0557181, HanXRQChr17g0559631, HanXRQChr17g0560351, HanXRQChr17g0561971, HanXRQChr17g0562001, HanXRQChr17g0562011, HanXRQChr17g0562021, HanXRQChr17g0563651, HanXRQChr17g0563661, HanXRQChr17g0566121, HanXRQChr17g0567701, HanXRQChr17g0568231, HanXRQChr17g0569111, HanXRQChr17g0570201, HanXRQChr17g0570261

MapMan bin: Enzyme classification > EC_2 transferases > EC_2.4 glycosyltransferase
Identifier: 50.2.4
Parent bin: Enzyme classification > EC_2 transferases
